Glutathione metabolism - Microcella humidisoli
KEGG pathway mhum00480
Organism: Microcella humidisoli (Prokaryotes > Bacteria > Actinomycetota > Microcella)
The steps and any description are KEGG's general ones. This genome's genes are matched to them by orthology.
Class: Metabolism > Metabolism of other amino acids

Reactions:
- 5-Oxoproline => L-Glutamate. ATP + 5-Oxoproline + 2 H2O <=> ADP + Orthophosphate + L-Glutamate (R00251, EC 3.5.2.9). Catalysed by 5-oxoprolinase (ATP-hydrolysing) subunit A: NNL39_07185.
- NADPH + Glutathione disulfide => NADP+ + Glutathione. 2 Glutathione + NADP+ <=> Glutathione disulfide + NADPH + H+ (R00115, EC 1.8.1.7). Catalysed by glutathione reductase (NADPH): NNL39_07450.
- Glutathione => Glutathione disulfide. Hydrogen peroxide + 2 Glutathione <=> Glutathione disulfide + 2 H2O (R00274, EC 1.11.1.9). Catalysed by glutathione peroxidase: NNL39_04020.
- Glutathione => Cys-Gly + L-Glutamate. Glutathione + H2O <=> Cys-Gly + L-Glutamate (R00494, EC 3.4.19.13). Catalysed by gamma-glutamyltranspeptidase / glutathione hydrolase: NNL39_01865.
- Cys-Gly => Glycine + L-Cysteine. Cys-Gly + H2O <=> L-Cysteine + Glycine (R00899, EC 3.4.11.1, 3.4.11.2). Catalysed by leucyl aminopeptidase: NNL39_03440, NNL39_12340; aminopeptidase N: pepN (NNL39_09590).
- Glutathione + L-Amino acid => (5-L-Glutamyl)-L-amino acid + Cys-Gly. Glutathione + L-Amino acid <=> Cys-Gly + (5-L-Glutamyl)-L-amino acid (R01262, EC 2.3.2.2). Catalysed by gamma-glutamyltranspeptidase / glutathione hydrolase: NNL39_01865.
- R-S-Glutathione => R-S-Cysteinylglycine + L-Glutamate. R-S-Glutathione + H2O <=> R-S-Cysteinylglycine + L-Glutamate (R03916, EC 2.3.2.2). Catalysed by gamma-glutamyltranspeptidase / glutathione hydrolase: NNL39_01865.
- R-S-Cysteinylglycine => S-Substituted L-cysteine + Glycine. R-S-Cysteinylglycine + H2O <=> S-Substituted L-cysteine + Glycine (R04951, EC 3.4.11.1, 3.4.11.2). Catalysed by leucyl aminopeptidase: NNL39_03440, NNL39_12340; aminopeptidase N: pepN.
- NADP+ => NADPH. Isocitrate + NADP+ <=> 2-Oxoglutarate + CO2 + NADPH + H+ (R00267, EC 1.1.1.42). Catalysed by isocitrate dehydrogenase: NNL39_07055.
- NADP+ => NADPH. 6-Phospho-D-gluconate + NADP+ <=> D-Ribulose 5-phosphate + CO2 + NADPH + H+ (R01528, EC 1.1.1.44). Catalysed by 6-phosphogluconate dehydrogenase: gndA (NNL39_02260).
- NADP+ => NADPH. beta-D-Glucose 6-phosphate + NADP+ <=> D-Glucono-1,5-lactone 6-phosphate + NADPH + H+ (R02736, EC 1.1.1.363, 1.1.1.49). Catalysed by glucose-6-phosphate 1-dehydrogenase: zwf (NNL39_11715).
